Organism: Celeribacter indicus P73, genome GCF_000819565.1 (Alphaproteobacteria); 4 of 4 orthologous groups of one pathway present.

- ProB, Glutamate 5-kinase (COG0263; EC 2.7.2.11): P73_RS11655 (WP_043869681.1, 366 aa)
- ProA, Gamma-glutamyl phosphate reductase (COG0014; EC 1.2.1.41): P73_RS11660 (WP_043869682.1, 422 aa)
- ProC, Pyrroline-5-carboxylate reductase (COG0345; EC 1.5.1.2): P73_RS18230 (WP_043870684.1, 267 aa)
- OCDMu, Ornithine cyclodeaminase (COG2423; EC 4.3.1.12): P73_RS05860 (WP_043868860.1, 330 aa), P73_RS21785 (WP_043871206.1, 349 aa)

Pathway or system: Proline biosynthesis.
